Nitrogen metabolism - Paraburkholderia sp. SOS3
KEGG pathway para00910
Organism: Paraburkholderia sp. SOS3 (Prokaryotes > Bacteria > Betaproteobacteria > Paraburkholderia)
Genes are placed on KEGG's reference pathway by orthology. The organism may not use every step.
Only part of this genome's gene assignments is listed here.
Class: Metabolism > Energy metabolism

Assimilatory nitrate reduction, nitrate => ammonia (module M00531, complete in this genome)
1) Nitrate => Nitrite. Reaction R00791 or R00794 or R00796 or R00798.
2) Nitrite => Ammonia. Ammonia + 3 NAD+ + 2 H2O <=> Nitrite + 3 NADH + 3 H+ (R00787, EC 1.7.1.4). Catalysed by nitrite reductase [NAD(P)H] small subunit: BTO02_31745; nitrite reductase [NAD(P)H] large subunit: BTO02_31740. Alternatively: Ammonia + 3 NADP+ + 2 H2O <=> Nitrite + 3 NADPH + 3 H+ (R00789, EC 1.7.1.4). Catalysed by nitrite reductase [NAD(P)H] small subunit: BTO02_31745; nitrite reductase [NAD(P)H] large subunit: BTO02_31740.

Further reactions
Carbamoyl phosphate => Carbamate. ATP + Carbamate <=> ADP + Carbamoyl phosphate (R01395, EC 2.7.2.2). Catalysed by carbamate kinase: BTO02_28805.
Ammonia => L-Glutamine. ATP + L-Glutamate + Ammonia <=> ADP + Orthophosphate + L-Glutamine (R00253, EC 6.3.1.2). Catalysed by glutamine synthetase: BTO02_08905, BTO02_29025, BTO02_32005.
L-Glutamate <=> Ammonia. L-Glutamate + NAD+ + H2O <=> 2-Oxoglutarate + Ammonia + NADH + H+ (R00243, EC 1.4.1.2, 1.4.1.3). Catalysed by glutamate dehydrogenase (NAD(P)+): BTO02_17815; glutamate dehydrogenase: BTO02_32370.
L-Glutamate <=> Ammonia. L-Glutamate + NADP+ + H2O <=> 2-Oxoglutarate + Ammonia + NADPH + H+ (R00248, EC 1.4.1.13, 1.4.1.3). Catalysed by glutamate dehydrogenase (NAD(P)+): BTO02_17815; glutamate synthase (NADPH) large chain: BTO02_18885; glutamate synthase (NADPH) small chain: gltD (BTO02_18880).
L-Glutamine => L-Glutamate. 2 L-Glutamate + NADP+ <=> L-Glutamine + 2-Oxoglutarate + NADPH + H+ (R00114, EC 1.4.1.13). Catalysed by glutamate synthase (NADPH) large chain: BTO02_18885; glutamate synthase (NADPH) small chain: gltD.
CO2 => HCO3-. HCO3- + H+ <=> CO2 + H2O (R10092, EC 4.2.1.1). Catalysed by carbonic anhydrase: BTO02_02015, BTO02_04850, BTO02_13110; carbonic anhydrase: BTO02_09185.
HCO3- + Cyanate => Carbamate. Cyanate + H+ + HCO3- <=> CO2 + Carbamate (R03546, EC 4.2.1.104). Catalysed by cyanate lyase: BTO02_29475.
2-Nitropropane => Nitrite. Ethylnitronate + Oxygen + Reduced FMN <=> Acetaldehyde + Nitrite + FMN + H2O (R00025, EC 1.13.12.16). Catalysed by nitronate monooxygenase: BTO02_01915, BTO02_26090.
Formamide => Ammonia + Formate. Formamide + H2O <=> Formate + Ammonia (R00524, EC 3.5.1.49). Catalysed by formamidase: BTO02_25210, amiF (BTO02_25580), BTO02_25830.
Nitrile => Ammonia. Nitrile + 2 H2O <=> Carboxylate + Ammonia (R00540, EC 3.5.5.1). Catalysed by nitrilase: BTO02_00325, BTO02_04855, BTO02_28980.

Other genes on the map
BTO02_16715: MFS transporter [K02575]

Modules complete in this genome
Assimilatory nitrate reduction, nitrate => ammonia (M00531)
